Dipk1a
Organism: Mus musculus (translated from human by orthology)
Evidence: text mining, prediction, high-throughput screens or automatic expansion of pathway diagrams; not curated as such by hand
Identifier: Q9D6I7
Protein name: Divergent protein kinase domain 1A

Text-mined or predicted regulation:
Transcription factors without a cited paper, each regulates transcription of Dipk1a: Bach2, Pax8, Relb, Terf2 [ReMap, DoRothEA confidence D]; Cebpa, Ctcf, E2f1, E2f4, Egr1, Ets1, Gata3, Hnf4a, Runx1, Spi1, Stat1 [PAZAR, DoRothEA confidence D]; Foxa1 [JASPAR, PAZAR, DoRothEA confidence C]; Mitf [ARACNe-GTEx, PAZAR, DoRothEA confidence D]; Rad21 [ENCODE-proximal]